A KEGG organism pathway
Organism: Bos indicus (zebu cattle) (Eukaryotes > Animals > Mammals > Artiodactyla)
Projected from a reference pathway through KEGG orthologs, so not all of it need apply to this organism.

## Interactions and regulation (reference wiring, genes placed by orthology)
HSPB1 indirectly inhibits NFKB1/RELA.
GNAQ group (GNAQ, GNA11, GNA14, GNA15) indirectly activates PLCB3 group (PLCB3, PLCB2, PLCB1, PLCB4).
PLCB3 group activates PRKCA/PRKCB/PRKCG via Diacylglycerol.
GNAL/109567291 [GNAS]/109567292 [GNAS] indirectly activates ADCY1.
IL1B activates IL1R1/IL1R2.
IL1R1/IL1R2 indirectly activates NFKB1/RELA.
The complex of CD14 + TLR2/TLR4 indirectly activates NFKB1/RELA.
ITGB2 activates PIK3R3 group (PIK3R3, PIK3R2, PIK3R1, PIK3CA, PIK3CB, PIK3CD).
PIK3R3 group indirectly activates Hydrogen peroxide.
PRDX1 inhibits Hydrogen peroxide.
109577406 [SERPINB] inhibits 109575203 [CTSG]/109575305 [CTSG].

## Genes
PIK3CA (109557823): LOW QUALITY PROTEIN: phosphatidylinositol 4,5-bisphosphate 3-kinase catalytic subunit alpha isoform [K00922; EC 2.7.1.153]
PIK3CB (109559805): phosphatidylinositol 4,5-bisphosphate 3-kinase catalytic subunit beta isoform [K00922; EC 2.7.1.153]
PIK3CD (109570415): phosphatidylinositol 4,5-bisphosphate 3-kinase catalytic subunit delta isoform [K00922; EC 2.7.1.153]
109575203: cathepsin G-like [K01319; EC 3.4.21.20]
109575305: cathepsin G-like [K01319; EC 3.4.21.20]
ARG1 (109563945): arginase-1 [K01476; EC 3.5.3.1]
ARG2 (109565272): arginase-2, mitochondrial [K01476; EC 3.5.3.1]
CASP3 (109553316): caspase-3 [K02187; EC 3.4.22.56]
NFKB1 (109560296): LOW QUALITY PROTEIN: nuclear factor NF-kappa-B p105 subunit [K02580]
PIK3R3 (109556345): phosphoinositide-3-kinase regulatory subunit alpha/beta/delta [K02649]
PIK3R2 (109561418): phosphatidylinositol 3-kinase regulatory subunit beta [K02649]
PIK3R1 (109574805): LOW QUALITY PROTEIN: phosphatidylinositol 3-kinase regulatory subunit alpha [K02649]
PRKCA (109573366): protein kinase C alpha type [K02677; EC 2.7.11.13]
TNF (109577428): tumor necrosis factor [K03156]
C8A (109556242): complement component C8 alpha chain [K03997]
C8B (109556241): complement component C8 beta chain [K03998]
C8G (109566624): complement component C8 gamma chain isoform X1 [K03999]
C9 (109574958): complement component C9 [K04000]
PRKACB (109556827): LOW QUALITY PROTEIN: cAMP-dependent protein kinase catalytic subunit beta [K04345; EC 2.7.11.11]
PRKACA (109561498): cAMP-dependent protein kinase catalytic subunit alpha [K04345; EC 2.7.11.11]
IL1R1 (109565502): interleukin-1 receptor type 1 [K04386]
IL1R2 (109565866): interleukin-1 receptor type 2 [K04387]
CD14 (109562104): monocyte differentiation antigen CD14 isoform X1 [K04391]
HSPB1 (109578689): heat shock protein beta-1 [K04455]
IL1B (109566133): interleukin-1 beta [K04519]
109567291: guanine nucleotide-binding protein G(s) subunit alpha isoforms XLas-like [K04632]
109567292: neuroendocrine secretory protein 55 [K04632]
GNAL (109577812): LOW QUALITY PROTEIN: guanine nucleotide-binding protein G(olf) subunit alpha [K04633]
GNAQ (109562978): guanine nucleotide-binding protein G(q) subunit alpha [K04634]
GNA11 (109561778): guanine nucleotide-binding protein subunit alpha-11 [K04635]
GNA14 (109562979): guanine nucleotide-binding protein subunit alpha-14 [K04636]
GNA15 (109561777): guanine nucleotide-binding protein subunit alpha-15 [K04637]
IFNG (109558719): interferon gamma [K04687]
RELA (109554392): transcription factor p65 [K04735]
IL6 (109558077): interleukin-6 [K05405]
IL12A (109564477): interleukin-12 subunit alpha [K05406]
IL12B (109561305): interleukin-12 subunit beta [K05425]
CSF2 (109561218): granulocyte-macrophage colony-stimulating factor [K05427]
IL10 (109570808): interleukin-10 [K05443]
109560573: growth-regulated protein homolog gamma isoform X1 [K05505]
109560578: growth-regulated protein homolog beta-like [K05505]
109560579: growth-regulated protein homolog beta [K05505]
LAMC1 (109570361): laminin subunit gamma-1 [K05635]
LAMB1 (109557393): laminin subunit beta-1 [K05636]
LAMA2 (109563534): LOW QUALITY PROTEIN: laminin subunit alpha-2 [K05637]
LAMA1 (109577666): laminin subunit alpha-1 [K05637]
ACTN1 (109565282): alpha-actinin-1 isoform X1 [K05699]
ACTN4 (109572506): alpha-actinin-4 isoform X1 [K05699]
VCL (109553704): vinculin isoform X1 [K05700]
PTK2 (109568429): LOW QUALITY PROTEIN: focal adhesion kinase 1 [K05725; EC 2.7.10.2]
PLCB3 (109554384): 1-phosphatidylinositol 4,5-bisphosphate phosphodiesterase beta-3 [K05858; EC 3.1.4.11]
PLCB2 (109564927): LOW QUALITY PROTEIN: 1-phosphatidylinositol 4,5-bisphosphate phosphodiesterase beta-2 [K05858; EC 3.1.4.11]
PLCB1 (109567852): 1-phosphatidylinositol 4,5-bisphosphate phosphodiesterase beta-1 isoform X1 [K05858; EC 3.1.4.11]
PLCB4 (109567854): 1-phosphatidylinositol 4,5-bisphosphate phosphodiesterase beta-4 isoform X1 [K05858; EC 3.1.4.11]
COL1A2 (109558214): collagen alpha-2(I) chain [K06236]
COL1A1 (109573749): collagen alpha-1(I) chain [K06236]
COL4A6 (109555197): collagen alpha-6(IV) chain [K06237]
COL4A5 (109555345): collagen alpha-5(IV) chain isoform X1 [K06237]
COL4A1 (109566959): collagen alpha-1(IV) chain [K06237]
COL4A2 (109567101): collagen alpha-2(IV) chain [K06237]
COL4A3 (109571374): collagen alpha-3(IV) chain [K06237]
COL4A4 (109575895): collagen alpha-4(IV) chain [K06237]
LAMA5 (109567659): laminin subunit alpha-5 [K06240]
109577653: laminin, alpha 3/5 [K06240]
LAMA3 (109577655): laminin, alpha 3/5 [K06240]
LAMA4 (109563807): laminin subunit alpha-4 isoform X1 [K06241]
109575885: laminin, beta 2 [K06243]
109575927: laminin, beta 2 [K06243]
LAMB3 (109570638): laminin subunit beta-3 [K06244]
LAMC2 (109570495): laminin subunit gamma-2 [K06246]
LAMC3 (109566555): laminin subunit gamma-3 [K06247]
109556631: T-cell surface glycoprotein CD1 [K06448]
109556709: T-cell surface glycoprotein CD1 [K06448]
109556712: T-cell surface glycoprotein CD1 [K06448]
109556982: T-cell surface glycoprotein CD1 [K06448]
109578976: T-cell surface glycoprotein CD1 [K06448]
109578994: T-cell surface glycoprotein CD1 [K06448]
109579006: T-cell surface glycoprotein CD1 [K06448]
109579016: T-cell surface glycoprotein CD1 [K06448]
109579024: T-cell surface glycoprotein CD1 [K06448]
ITGB2 (109560786): integrin beta-2 [K06464]
RAB5A (109561892): ras-related protein Rab-5A [K07887]
RAB5B (109559382): ras-related protein Rab-5B [K07888]
RAB5C (109574120): ras-related protein Rab-5C [K07889]
RAB7A (109576146): ras-related protein Rab-7a [K07897; EC 3.6.5.2]
RAB7B (109570610): ras-related protein Rab-7b isoform X1 [K07898]
ADCY1 (109557525): adenylate cyclase type 1 [K08041; EC 4.6.1.1]
CXCL8 (109560570): interleukin-8 [K10030]
109560575: C-X-C motif chemokine 15-like isoform X1 [K10030]
TLR2 (109571498): toll-like receptor 2 [K10159]
TLR4 (109563399): toll-like receptor 4 isoform X1 [K10160]
NOS2 (109574459): nitric oxide synthase, inducible [K13241; EC 1.14.13.39]
PRDX1 (109556354): peroxiredoxin-1 [K13279; EC 1.11.1.24]
TGFB1 (109572866): transforming growth factor beta-1 [K13375]
TGFB2 (109570509): transforming growth factor beta-2 isoform X1 [K13376]
TGFB3 (109565371): transforming growth factor beta-3 [K13377]
109577406: serpin B6-like [K13963]
PRKCB (109578560): protein kinase C beta type isoform X1 [K19662; EC 2.7.11.13]
PRKCG (109572998): protein kinase C gamma type [K19663; EC 2.7.11.13]
COL3A1 (109565673): collagen alpha-1(III) chain [K19720]

This pathway is Amoebiasis - Bos indicus (zebu cattle).
KEGG pathway biu05146
Class: Human Diseases > Infectious disease: parasitic
